Cell wall organisation > cutin and suberin > cuticular lipid formation > monoacylglyceryl ester monomer biosynthesis > suberin sn-glycerol-3-phosphate acyltransferase
Tarenaya hassleriana, MapMan bin assignment (PLAZA 5.0)

Identifier: 21.9.1.5.2
Parent bin: Cell wall organisation > cutin and suberin > cuticular lipid formation > monoacylglyceryl ester monomer biosynthesis

Genes assigned to this bin (2):
- THA.LOC104823129
- THA.LOC104826829
